Coenzyme metabolism > FMN/FAD biosynthesis > monofunctional GTP cyclohydrolase II (RibA)
Schrenkiella parvula, MapMan bin assignment (PLAZA 5.0)

Identifier: 7.10.2
Parent bin: Coenzyme metabolism > FMN/FAD biosynthesis

Genes assigned to this bin (1):
- Sp6g21420
